# beta-Alanine metabolism - Trachymyrmex septentrionalis
KEGG pathway tsep00410
Organism: Trachymyrmex septentrionalis (Eukaryotes > Animals > Insects > Hymenoptera)
Derived from the reference map by orthology, which does not show that the pathway is active here.
Only part of this genome's gene assignments is listed here.
Class: Metabolism > Metabolism of other amino acids

## Malonate semialdehyde pathway, propanoyl-CoA => acetyl-CoA (module M00013, complete in this genome)
1) Propanoyl-CoA <=> Propenoyl-CoA. Electron-transferring flavoprotein + Propanoyl-CoA <=> Reduced electron-transferring flavoprotein + Propenoyl-CoA (R04432, EC 1.3.8.1). Catalysed by butyryl-CoA dehydrogenase: Arc42 (108749427).
2) Propenoyl-CoA <=> 3-Hydroxypropionyl-CoA. 3-Hydroxypropionyl-CoA <=> Propenoyl-CoA + H2O (R03045, EC 4.2.1.17). Catalysed by enoyl-CoA hydratase: Echs1 (108750041); enoyl-CoA hydratase / long-chain 3-hydroxyacyl-CoA dehydrogenase: Mtpalpha (108753729).
3) 3-Hydroxypropionyl-CoA <=> 3-Hydroxypropanoate. Reaction R03158.
4) 3-Hydroxypropanoate <=> 3-Oxopropanoate. 3-Hydroxypropanoate + NAD+ <=> 3-Oxopropanoate + NADH + H+ (R01608, EC 1.1.1.59). Catalysed by 3-hydroxyisobutyrate/3-hydroxypropionate dehydrogenase: 108755969.
5) 3-Oxopropanoate => Acetyl-CoA. 3-Oxopropanoate + CoA + NAD+ <=> Acetyl-CoA + CO2 + NADH + H+ (R00705, EC 1.2.1.18, 1.2.1.27). Catalysed by malonate-semialdehyde dehydrogenase (acetylating) / methylmalonate-semialdehyde dehydrogenase: 108745939. Alternatively: 3-Oxopropanoate + CoA + NADP+ <=> Acetyl-CoA + CO2 + NADPH + H+ (R00706, EC 1.2.1.18). Catalysed by malonate-semialdehyde dehydrogenase (acetylating) / methylmalonate-semialdehyde dehydrogenase: 108745939.

## Pyrimidine degradation, uracil => beta-alanine, thymine => 3-aminoisobutanoate (module M00046, complete in this genome)
1) Uracil <=> 5,6-Dihydrouracil. 5,6-Dihydrouracil + NADP+ <=> Uracil + NADPH + H+ (R00978, EC 1.3.1.2). Catalysed by dihydropyrimidine dehydrogenase (NADP+): su(r) (108756636).
2) 5,6-Dihydrouracil <=> 3-Ureidopropionate. 5,6-Dihydrouracil + H2O <=> 3-Ureidopropionate (R02269, EC 3.5.2.2). Catalysed by dihydropyrimidinase: CRMP (108756545).
3) 3-Ureidopropionate <=> beta-Alanine. 3-Ureidopropionate + H2O <=> beta-Alanine + CO2 + Ammonia (R00905, EC 3.5.1.6). Catalysed by beta-ureidopropionase: pyd3 (108755301).
4) New starting compound: Thymine => (R)-5,6-Dihydrothymine. (R)-5,6-Dihydrothymine + NADP+ <=> Thymine + NADPH + H+ (R01415, EC 1.3.1.2). Catalysed by dihydropyrimidine dehydrogenase (NADP+): su(r).
5) (R)-5,6-Dihydrothymine => (R)-3-Ureidoisobutyrate. (R)-5,6-Dihydrothymine + H2O <=> (R)-3-Ureidoisobutyrate (R03055, EC 3.5.2.2). Catalysed by dihydropyrimidinase: CRMP.
6) (R)-3-Ureidoisobutyrate => (R)-3-Amino-2-methylpropanoate. (R)-3-Ureidoisobutyrate + H2O <=> (R)-3-Amino-2-methylpropanoate + CO2 + Ammonia (R04666, EC 3.5.1.6). Catalysed by beta-ureidopropionase: pyd3.

## Further reactions
* beta-Alanine <=> 3-Oxopropanoate. beta-Alanine + 2-Oxoglutarate <=> 3-Oxopropanoate + L-Glutamate (R00908, EC 2.6.1.19). Catalysed by 4-aminobutyrate aminotransferase / (S)-3-amino-2-methylpropionate transaminase: Gabat (108746903).
* Carnosine => beta-Alanine + L-Histidine. Carnosine + H2O <=> beta-Alanine + L-Histidine (R01166, EC 3.4.13.18). Catalysed by cytosolic nonspecific dipeptidase: Cndp2 (108745948).
* L-Aspartate => beta-Alanine. L-Aspartate <=> beta-Alanine + CO2 (R00489, EC 4.1.1.15). Catalysed by glutamate decarboxylase: Gad1 (108751036).
* Malonyl-CoA => Acetyl-CoA. Malonyl-CoA <=> Acetyl-CoA + CO2 (R00233, EC 4.1.1.9). Catalysed by malonyl-CoA decarboxylase: 108756579.
* 3-Aminopropanal => beta-Alanine. 3-Aminopropanal + NAD+ + H2O <=> beta-Alanine + NADH + H+ (R00904, EC 1.2.1.3, 1.2.1.5). Catalysed by aldehyde dehydrogenase (NAD(P)+): Aldh-III (108746852); aldehyde dehydrogenase family 7 member A1: Aldh7A1 (108748692).
* 4-Aminobutyraldehyde => 4-Aminobutanoate. 4-Aminobutyraldehyde + NAD+ + H2O <=> 4-Aminobutanoate + NADH + H+ (R02549, EC 1.2.1.3). Catalysed by aldehyde dehydrogenase family 7 member A1: Aldh7A1.

## Modules complete in this genome
* Pyrimidine degradation, uracil => beta-alanine, thymine => 3-aminoisobutanoate (M00046)
* Malonate semialdehyde pathway, propanoyl-CoA => acetyl-CoA (M00013)
